# A0A8I5ZSF8
Organism: Rattus norvegicus (translated from human by orthology)
Evidence: text mining, prediction, high-throughput screens or automatic expansion of pathway diagrams; not curated as such by hand
Identifier: A0A8I5ZSF8

Text-mined or predicted regulation:
Sp1 (Transcription factor Sp1) induces transcription of A0A8I5ZSF8 [ExTRI; PMID 18811981]
Tp53 (Cellular tumor antigen p53) induces transcription of A0A8I5ZSF8 [ExTRI, PAZAR, DoRothEA confidence D; PMID 18811981]
Transcription factors without a cited paper, each regulates transcription of A0A8I5ZSF8: A0A8I5ZMQ8, Egr1, Foxa1 [PAZAR, DoRothEA confidence D]